Protein homeostasis > ubiquitin-proteasome system > ubiquitin-fold protein conjugation > Cullin-based ubiquitylation complexes > CUL4-DDB1 E3 ubiquitin ligase complexes > COP10-DET1 module > regulator component DET1
Lotus japonicus, MapMan bin assignment (PLAZA 5.0)

Identifier: 19.2.2.8.3.3.2
Parent bin: Protein homeostasis > ubiquitin-proteasome system > ubiquitin-fold protein conjugation > Cullin-based ubiquitylation complexes > CUL4-DDB1 E3 ubiquitin ligase complexes > COP10-DET1 module

Genes assigned to this bin (1):
- LjContig00222g0014398
